Organism: Vagococcus vulneris. Proteins placed by automatic annotation (unreviewed entries).

Sub-pathway: (4-hydroxyphenyl)pyruvate from prephenate (NAD(+) route)
Step 1 of 1: prephenate dehydrogenase (EC 1.3.1.12). Genes: CBF37_01480 (A0A430A2N5)
  prephenate + NAD(+) = 3-(4-hydroxyphenyl)pyruvate + CO2 + NADH [RHEA:13869]

Pathway: L-tyrosine biosynthesis (amino-acid biosynthesis) in Vagococcus vulneris.
